A KEGG organism pathway
Organism: Hymenobacter cellulosivorans (Prokaryotes > Bacteria > Bacteroidota > Hymenobacter)
Genes are placed on KEGG's reference pathway by orthology. The organism may not use every step.
Only part of this genome's gene assignments is listed here.

## Reaction sequence 1
1) Pantothenate => D-4'-Phosphopantothenate. ATP + Pantothenate <=> ADP + D-4'-Phosphopantothenate (R03018, EC 2.7.1.33). Catalysed by type III pantothenate kinase: MUN80_05230.
2) D-4'-Phosphopantothenate => (R)-4'-Phosphopantothenoyl-L-cysteine. CTP + D-4'-Phosphopantothenate + L-Cysteine <=> CMP + Diphosphate + (R)-4'-Phosphopantothenoyl-L-cysteine (R04231, EC 6.3.2.5). Catalysed by phosphopantothenoylcysteine decarboxylase / phosphopantothenate---cysteine ligase: MUN80_10835.
3) (R)-4'-Phosphopantothenoyl-L-cysteine => Pantetheine 4'-phosphate. (R)-4'-Phosphopantothenoyl-L-cysteine <=> Pantetheine 4'-phosphate + CO2 (R03269, EC 4.1.1.36). Catalysed by phosphopantothenoylcysteine decarboxylase / phosphopantothenate---cysteine ligase: MUN80_10835.
4) Pantetheine 4'-phosphate <=> Dephospho-CoA. ATP + Pantetheine 4'-phosphate <=> Diphosphate + Dephospho-CoA (R03035, EC 2.7.7.3). Catalysed by pantetheine-phosphate adenylyltransferase: coaD (MUN80_22255).
5) Dephospho-CoA => CoA. ATP + Dephospho-CoA <=> ADP + CoA (R00130, EC 2.7.1.24). Catalysed by dephospho-CoA kinase: coaE (MUN80_05520).

## Reaction sequence 2
1) Uracil <=> 5,6-Dihydrouracil. 5,6-Dihydrouracil + NAD+ <=> Uracil + NADH + H+ (R00977, EC 1.3.1.1). Catalysed by dihydropyrimidine dehydrogenase (NAD+) subunit PreT: MUN80_13580; dihydropyrimidine dehydrogenase (NAD+) subunit PreA: preA (MUN80_13585).
2) 5,6-Dihydrouracil => 3-Ureidopropionate. 5,6-Dihydrouracil + H2O <=> 3-Ureidopropionate (R02269, EC 3.5.2.2). Catalysed by dihydropyrimidinase: hydA (MUN80_13570).
3) 3-Ureidopropionate => beta-Alanine. 3-Ureidopropionate + H2O <=> beta-Alanine + CO2 + Ammonia (R00905, EC 3.5.1.6). Catalysed by beta-ureidopropionase: MUN80_13575.
4) New starting compound: Thymine => (R)-5,6-Dihydrothymine. (R)-5,6-Dihydrothymine + NAD+ <=> Thymine + NADH + H+ (R11026, EC 1.3.1.1). Catalysed by dihydropyrimidine dehydrogenase (NAD+) subunit PreT: MUN80_13580; dihydropyrimidine dehydrogenase (NAD+) subunit PreA: preA.
5) (R)-5,6-Dihydrothymine => (R)-3-Ureidoisobutyrate. (R)-5,6-Dihydrothymine + H2O <=> (R)-3-Ureidoisobutyrate (R03055, EC 3.5.2.2). Catalysed by dihydropyrimidinase: hydA.
6) (R)-3-Ureidoisobutyrate => (R)-3-Amino-2-methylpropanoate. (R)-3-Ureidoisobutyrate + H2O <=> (R)-3-Amino-2-methylpropanoate + CO2 + Ammonia (R04666, EC 3.5.1.6). Catalysed by beta-ureidopropionase: MUN80_13575.

## Reaction sequence 3 (genes listed for only part of it)
1) L-Valine <=> 3-Methyl-2-oxobutanoic acid. L-Valine + 2-Oxoglutarate <=> 3-Methyl-2-oxobutanoic acid + L-Glutamate (R01214, EC 2.6.1.42). Catalysed by branched-chain amino acid aminotransferase: MUN80_18880, MUN80_24310, MUN80_25685.
2) 3-Methyl-2-oxobutanoic acid => 2-Dehydropantoate. 5,10-Methylenetetrahydrofolate + 3-Methyl-2-oxobutanoic acid + H2O <=> Tetrahydrofolate + 2-Dehydropantoate (R01226, EC 2.1.2.11). Catalysed by 3-methyl-2-oxobutanoate hydroxymethyltransferase: panB (MUN80_24840).
3) 2-Dehydropantoate <=> (R)-Pantoate. (R)-Pantoate + NADP+ <=> 2-Dehydropantoate + NADPH + H+ (R02472, EC 1.1.1.169). Catalysed by 2-dehydropantoate 2-reductase: MUN80_21855.
4) New starting compound: L-Aspartate => beta-Alanine. L-Aspartate <=> beta-Alanine + CO2 (R00489, EC 4.1.1.11). Catalysed by aspartate 1-decarboxylase: MUN80_05330.
5) (R)-Pantoate + beta-Alanine => Pantothenate. Reaction R02473.

## Further reactions
3-Aminopropanal => beta-Alanine. 3-Aminopropanal + NAD+ + H2O <=> beta-Alanine + NADH + H+ (R00904, EC 1.2.1.3). Catalysed by aldehyde dehydrogenase (NAD+): MUN80_02645.
Acyl-carrier protein => Pantetheine 4'-phosphate + Apo-[acyl-carrier protein]. Acyl-carrier protein + H2O <=> Pantetheine 4'-phosphate + Apo-[acyl-carrier protein] (R01623, EC 3.1.4.14). Catalysed by acyl carrier protein phosphodiesterase: MUN80_19045.
Pyruvate => (S)-2-Acetolactate. (S)-2-Acetolactate + CO2 <=> 2 Pyruvate (R00226, EC 2.2.1.6). Catalysed by acetolactate synthase I/II/III large subunit: ilvB (MUN80_25675); acetolactate synthase I/III small subunit: ilvN (MUN80_25670).
(S)-2-Acetolactate => (R)-2,3-Dihydroxy-3-methylbutanoate. (R)-2,3-Dihydroxy-3-methylbutanoate + NADP+ <=> (S)-2-Acetolactate + NADPH + H+ (R04439, EC 1.1.1.86). Catalysed by ketol-acid reductoisomerase: ilvC (MUN80_25665).
(R)-2,3-Dihydroxy-3-methylbutanoate => 3-Methyl-2-oxobutanoic acid. (R)-2,3-Dihydroxy-3-methylbutanoate <=> 3-Methyl-2-oxobutanoic acid + H2O (R04441, EC 4.2.1.9). Catalysed by dihydroxy-acid dehydratase: ilvD (MUN80_25680).
Pantetheine => Pantetheine 4'-phosphate. ATP + Pantetheine <=> ADP + Pantetheine 4'-phosphate (R02971, EC 2.7.1.33). Catalysed by type III pantothenate kinase: MUN80_05230.
N-((R)-Pantothenoyl)-L-cysteine => (R)-4'-Phosphopantothenoyl-L-cysteine. ATP + N-((R)-Pantothenoyl)-L-cysteine <=> ADP + (R)-4'-Phosphopantothenoyl-L-cysteine (R04391, EC 2.7.1.33). Catalysed by type III pantothenate kinase: MUN80_05230.

Name of this pathway: Pantothenate and CoA biosynthesis - Hymenobacter cellulosivorans
KEGG pathway hcf00770
Class: Metabolism > Metabolism of cofactors and vitamins

## Modules complete in this genome
Valine/isoleucine biosynthesis, pyruvate => valine / 2-oxobutanoate => isoleucine (M00019)
Pyrimidine degradation, uracil => beta-alanine, thymine => 3-aminoisobutanoate (M00046)
Coenzyme A biosynthesis, pantothenate => CoA (M00120)
